Lactobacillus sp. Marseille-P3519 strain Marseille-P3519 (Tjmoutinho/Lactobacillus): Reactions with no subsystem (part 1 of 3)
Organism: Lactobacillus sp.
325 reactions and 201 genes.

1. N-Acyl-L-aspartate amidohydrolase (rxn00390_c), EC 3.5.1.15
   H2O + N-Acyl-L-aspartate ⇌ L-Aspartate + Carboxylic acid  (cytosol)
   Genes: 1926284_._3_._peg_._1094

2. aminopeptidase (rxn12637_c), EC 3.4.13.18
   H2O + gly-asp-L ⇌ Glycine + L-Aspartate  (cytosol)
   Genes: 1926284_._3_._peg_._2028 or 1926284_._3_._peg_._1547

3. Gly-Phe aminopeptidase (rxn12846_c), EC 3.4.11.2
   H2O + Gly-Phe ⇌ Glycine + L-Phenylalanine  (cytosol)
   Genes: 1926284_._3_._peg_._2028 or 1926284_._3_._peg_._1547

4. aminopeptidase (rxn12641_c), EC 3.4.13.18
   H2O + L-alanylglycine ⇌ Glycine + L-Alanine  (cytosol)
   Genes: 1926284_._3_._peg_._2028 or 1926284_._3_._peg_._1547

5. Gly-Try aminopeptidase (rxn12847_c), EC 3.4.11.2
   H2O + Gly-Tyr ⇌ Glycine + L-Tyrosine  (cytosol)
   Genes: 1926284_._3_._peg_._2028 or 1926284_._3_._peg_._1547

6. aminopeptidase (rxn12646_c), EC 3.4.13.18
   H2O + Gly-Gln ⇌ Glycine + L-Glutamine  (cytosol)
   Genes: 1926284_._3_._peg_._2028 or 1926284_._3_._peg_._1547

7. Gly-Cys aminopeptidase (rxn12844_c), EC 3.4.11.2
   H2O + Gly-Cys ⇌ Glycine + L-Cysteine  (cytosol)
   Genes: 1926284_._3_._peg_._2028 or 1926284_._3_._peg_._1547

8. methionyl aminopeptidase (rxn12634_c)
   H2O + gly-glu-L ⇌ L-Glutamate + Glycine  (cytosol)
   Genes: 1926284_._3_._peg_._2028 or 1926284_._3_._peg_._1547

9. 10-Formyltetrahydrofolate:L-glutamate ligase (ADP-forming) (rxn01210_c), EC 6.3.2.12, 6.3.2.17
   ATP + L-Glutamate + 10-Formyltetrahydrofolate → ADP + Phosphate + H+ + 10-Formyl-THF-L-glutamate  (cytosol)
   Genes: 1926284_._3_._peg_._828 and 1926284_._3_._peg_._828

10. methionyl aminopeptidase (rxn12640_c)
   H2O + ala-L-glu-L ⇌ L-Glutamate + L-Alanine  (cytosol)
   Genes: 1926284_._3_._peg_._2028 or 1926284_._3_._peg_._1547

11. 4-Hydroxy-L-glutamate:2-oxoglutarate aminotransferase (rxn02339_c), EC 2.6.1.23
   2-Oxoglutarate + 4-Hydroxy-L-glutamate ⇌ L-Glutamate + 4-Hydroxy-2-oxoglutarate  (cytosol)
   Genes: 1926284_._3_._peg_._1380

12. ATP:L-glutamate 1-phosphotransferase (rxn00181_c), EC 2.7.2.13
   ATP + L-Glutamate + H+ ⇌ ADP + L-Glutamyl 1-phosphate  (cytosol)
   Genes: 1926284_._3_._peg_._710

13. GramPositiveBiomass auto biomass (bio1)
   41.2914 ATP + 0.00793966 NAD + 0.00793966 NADP + 0.00793966 CoA + 0.00793966 FAD + 0.00793966 Pyridoxal phosphate + 0.00793966 S-Adenosyl-L-methionine + 0.261005 L-Glutamate + 0.00793966 Heme + 0.00793966 Mn2+ + 0.409331 Glycine + 0.00793966 Zn2+ + 0.267561 L-Alanine + 0.0424026 GTP + 0.323695 L-Lysine + 0.148326 L-Aspartate + 0.00793966 GSH + 0.00793966 Sulfate + 0.193398 L-Arginine + 0.0261242 CTP + 0.261005 L-Glutamine + 0.216753 L-Serine + 0.00793966 TPP + 0.00793966 Cu2+ + 0.113498 L-Methionine + 0.0282247 UTP + 0.00793966 Ca2+ + 0.0544956 L-Tryptophan + 0.176189 L-Phenylalanine + 41.257 H+ + 0.11104 L-Tyrosine + 0.056954 L-Cysteine + 0.00793966 Tetrahydrofolate + 0.00793966 Cl- + 0.34746 L-Leucine + 0.0146682 dATP + 0.00793966 Putrescine + 0.0819482 L-Histidine + 0.161028 L-Proline + 0.148326 L-Asparagine + 0.00793966 Co2+ + 0.307716 L-Valine + 0.186842 L-Threonine + 0.00793966 Calomide + 0.00793966 10-Formyltetrahydrofolate + 0.00793966 K+ + 0.00793966 Riboflavin + 0.0122065 dGTP + 0.00793966 Mg + 0.00793966 Spermidine + 0.270429 L-Isoleucine + 0.00793966 5-Methyltetrahydrofolate + 0.0122065 dCTP + 0.0146682 TTP + 0.00793966 Siroheme + 0.00180606 Bactoprenyl diphosphate + 0.00793966 Fe2+ + 0.00793966 fe3 + 0.00180606 tcam + 0.00793966 ACP + 0.00793966 2-Demethylmenaquinone 8 + 0.00793966 Menaquinone 8 + 0.00858713 phosphatidylethanolamine dioctadecanoyl + 0.00858713 Phosphatidylglycerol dioctadecanoyl + 0.00793966 Ubiquinone-8 + 0.00180606 Peptidoglycan polymer (n subunits) + 0.00180606 glycerol teichoic acid (n=45), linked, unsubstituted + 0.00180606 glycerol teichoic acid (n=45), linked, D-ala substituted + 0.00180606 glycerol teichoic acid (n=45), linked, glucose substituted + 0.00858713 Diisoheptadecanoylphosphatidylethanolamine + 0.00858713 Dianteisoheptadecanoylphosphatidylethanolamine + 0.00858713 Diisoheptadecanoylphosphatidylglycerol + 0.00858713 Dianteisoheptadecanoylphosphatidylglycerol + 0.00180606 Stearoyllipoteichoic acid (n=24), linked, unsubstituted + 0.00180606 Isoheptadecanoyllipoteichoic acid (n=24), linked, unsubstituted + 0.00180606 Anteisoheptadecanoyllipoteichoic acid (n=24), linked, unsubstituted + 0.00180606 Stearoyllipoteichoic acid (n=24), linked, glucose substituted + 0.00180606 Isoheptadecanoyllipoteichoic acid (n=24), linked, glucose substituted + 0.00180606 Anteisoheptadecanoyllipoteichoic acid (n=24), linked, glucose substituted + 0.00180606 Stearoyllipoteichoic acid (n=24), linked, N-acetyl-D-glucosamine + 0.00180606 Isoheptadecanoyllipoteichoic acid (n=24), linked, N-acetyl-D-glucosamine + 0.00180606 Anteisoheptadecanoyllipoteichoic acid (n=24), linked, N-acetyl-D-glucosamine + 0.00180606 Stearoyllipoteichoic acid (n=24), linked, D-alanine substituted + 0.00180606 Isoheptadecanoyllipoteichoic acid (n=24), linked, D-alanine substituted + 0.00180606 Anteisoheptadecanoyllipoteichoic acid (n=24), linked, D-alanine substituted + 0.00858713 Stearoylcardiolipin (B. subtilis) + 0.00858713 Isoheptadecanoylcardiolipin (B. subtilis) + 0.00858713 Anteisoheptadecanoylcardiolipin (B. subtilis) + Protein biosynthesis + DNA replication + RNA transcription → 45.354 H2O + 41.257 ADP + 41.2491 Phosphate + 0.184896 PPi + 0.00793966 Dimethylbenzimidazole + 0.00793966 Cobinamide + Biomass + 0.00793966 apo-ACP + 0.00722423 Peptidoglycan polymer (n-1 subunits)  (cytosol)

14. Peptidoglycan subunit synthesis (rxn10199_c)
   Undecaprenyl-diphospho-N-acetylmuramoyl--N-acetylglucosamine-L-ala-D-glu-meso-2-6-diaminopimeloyl-D-ala-D-ala + Peptidoglycan polymer (n-1 subunits) ⇌ Bactoprenyl diphosphate + Peptidoglycan polymer (n subunits)  (cytosol)
   Genes: 1926284_._3_._peg_._1056 or 1926284_._3_._peg_._1470

15. Teichoic acid (unsubstituted) export (rxn10194_c), EC 3.6.3.40
   Prenol-45n teichoic acid + Peptidoglycan polymer (n-1 subunits) → H+ + Undecaprenylphosphate + glycerol teichoic acid (n=45), linked, unsubstituted  (cytosol)

16. Teichoic acid (glucose substituted) export (rxn10195_c), EC 3.6.3.40
   Prenol-45n teichoic acid-glucose substituted + Peptidoglycan polymer (n-1 subunits) → H+ + Undecaprenylphosphate + glycerol teichoic acid (n=45), linked, glucose substituted  (cytosol)

17. Teichoic acid (D-alanine substituted) export (rxn10196_c), EC 3.6.3.40
   Prenol-45n teichoic acid-alanine substituted + Peptidoglycan polymer (n-1 subunits) → H+ + Undecaprenylphosphate + glycerol teichoic acid (n=45), linked, D-ala substituted  (cytosol)

18. methionyl aminopeptidase (rxn12644_c)
   H2O + ala-L-Thr-L ⇌ L-Alanine + L-Threonine  (cytosol)
   Genes: 1926284_._3_._peg_._2028 or 1926284_._3_._peg_._1547

19. aminopeptidase (rxn12639_c), EC 3.4.13.18
   H2O + Ala-Gln ⇌ L-Alanine + L-Glutamine  (cytosol)
   Genes: 1926284_._3_._peg_._2028 or 1926284_._3_._peg_._1547

20. aminopeptidase (rxn12633_c), EC 3.4.13.18
   H2O + ala-L-asp-L ⇌ L-Alanine + L-Aspartate  (cytosol)
   Genes: 1926284_._3_._peg_._2028 or 1926284_._3_._peg_._1547

21. aminopeptidase (rxn12642_c), EC 3.4.13.18
   H2O + Ala-His ⇌ L-Alanine + L-Histidine  (cytosol)
   Genes: 1926284_._3_._peg_._2028 or 1926284_._3_._peg_._1547

22. methionyl aminopeptidase (rxn12636_c)
   H2O + H+ + met-L-ala-L ⇌ L-Alanine + L-Methionine  (cytosol)
   Genes: 1926284_._3_._peg_._2028 or 1926284_._3_._peg_._1547

23. aminopeptidase (rxn12635_c), EC 3.4.13.18
   H2O + Gly-Met ⇌ Glycine + L-Methionine  (cytosol)
   Genes: 1926284_._3_._peg_._2028 or 1926284_._3_._peg_._1547

24. Gly-Leu aminopeptidase (rxn12845_c), EC 3.4.11.2
   H2O + Gly-Leu ⇌ Glycine + L-Leucine  (cytosol)
   Genes: 1926284_._3_._peg_._2028 or 1926284_._3_._peg_._1547

25. Glycodeoxycholate amidohydrolase (rxn03094_c), EC 3.5.1.24
   H2O + Glycodeoxycholate ⇌ Glycine + Deoxycholate  (cytosol)
   Genes: 1926284_._3_._peg_._1454 or 1926284_._3_._peg_._1997

26. methionyl aminopeptidase (rxn12645_c)
   H2O + gly-asn-L ⇌ Glycine + L-Asparagine  (cytosol)
   Genes: 1926284_._3_._peg_._2028 or 1926284_._3_._peg_._1547

27. Taurodeoxycholate amidohydrolase (rxn03095_c), EC 3.5.1.24
   H2O + Taurodeoxycholate ⇌ Taurine + Deoxycholate  (cytosol)
   Genes: 1926284_._3_._peg_._1454 or 1926284_._3_._peg_._1997

28. thiazole phosphate synthesis (rxn09310_c)
   ATP + L-Tyrosine + L-Cysteine + 1-deoxy-D-xylulose5-phosphate → H2O + CO2 + PPi + AMP + L-Alanine + 2 H+ + 4-Methyl-5--2-phosphoethyl-thiazole + 4-Hydroxy-benzylalcohol  (cytosol)
   Genes: 1926284_._3_._peg_._1394

29. O-Acylcarnitine acylhydrolase (rxn06062_c), EC 3.1.1.28
   H2O + O-Acylcarnitine ⇌ Carboxylic acid + H+ + Carnitine  (cytosol)
   Genes: 1926284_._3_._peg_._1419

30. rxn07056 (rxn07056_c), EC 3.5.1.1, 3.5.1.12, 3.5.1.19
   H2O + Amide ⇌ NH3 + Carboxylic acid  (cytosol)
   Genes: 1926284_._3_._peg_._1184

31. palmitoyl-lipoteichoic acid synthesis (n=24), linked, glucose substituted (rxn10298_c), EC 2.4.1.52
   24 UDP-glucose + Palmitoyllipoteichoic acid (n=24), linked, unsubstituted ⇌ 24 UDP + Palmitoyllipoteichoic acid (n=24), linked, glucose substituted  (cytosol)
   Genes: 1926284_._3_._peg_._447

32. [Acyl-carrier-protein] acetyltransferase (rxn05457_c)
   CoA + Myristoyl-ACP ⇌ Myristoyl-CoA + ACP  (cytosol)
   Genes: 1926284_._3_._peg_._902

33. stearyl-ACP:[acyl-carrier-protein] transferase (rxn05459_c), EC 2.3.1.3
   CoA + H+ + Octodecanoyl-ACP ⇌ strcoa + ACP  (cytosol)
   Genes: 1926284_._3_._peg_._902

34. 13-methyl-tetra-decanoyl-ACP:[acyl-carrier-protein] transferase (rxn05453_c), EC 2.3.1.0
   CoA + 2 H+ + 13-methyl-tetra-decanoyl-ACP ⇌ fa3coa + ACP  (cytosol)
   Genes: 1926284_._3_._peg_._902

35. 2-methylbutanoyl-CoA:[acyl-carrier-protein] transferase (rxn05358_c), EC 2.3.1.0
   2-Methylbutyryl-CoA + ACP ⇌ CoA + H+ + 2-methylbutyryl-ACP  (cytosol)
   Genes: 1926284_._3_._peg_._902

36. 4-methyl-3-oxo-hexanoyl-ACP:malonyl-[acyl-carrier-protein] C-acyltransferase (decarboxylating) (rxn05359_c), EC 2.3.1.0
   Malonyl-acyl-carrierprotein- + 2-methylbutyryl-ACP → CO2 + ACP + 4-methyl-3-oxo-hexanoyl-ACP  (cytosol)
   Genes: 1926284_._3_._peg_._900 and 1926284_._3_._peg_._904

37. 2-methylpropionyl-CoA:[acyl-carrier-protein] transferase (rxn05408_c), EC 2.3.1.0
   Isobutyryl-CoA + ACP ⇌ CoA + H+ + isobutyryl-ACP  (cytosol)
   Genes: 1926284_._3_._peg_._902

38. 2-methylpropionyl-ACP:malonyl-[acyl-carrier-protein] C-acyltransferase (decarboxylating) (rxn05409_c), EC 2.3.1.0
   Malonyl-acyl-carrierprotein- + isobutyryl-ACP → CO2 + ACP + 4-methyl-3-oxo-pentanoyl-ACP  (cytosol)
   Genes: 1926284_._3_._peg_._900 and 1926284_._3_._peg_._904

39. 14-methyl-hexa-decanoyl-ACP:[acyl-carrier-protein] transferase (rxn05452_c), EC 2.3.1.0
   CoA + 2 H+ + 14-methyl-hexa-decanoyl-ACP ⇌ fa12coa + ACP  (cytosol)
   Genes: 1926284_._3_._peg_._902

40. anteisoheptadecanoyl-1-acylglycerol-3-phosphate O-acyltransferase (rxn10215_c), EC 2.3.1.51
   fa12coa + 1-anteisoheptadecanoyl-sn-glycerol 3-phosphate → CoA + H+ + 1,2-dianteisoheptadecanoyl-sn-glycerol 3-phosphate  (cytosol)

41. anteisoheptadecanoyl-Diacylglycerol kinase (rxn10254_c), EC 2.7.1.107
   ATP + 1,2-Dianteisoheptadecanoyl-sn-glycerol ⇌ ADP + 1,2-dianteisoheptadecanoyl-sn-glycerol 3-phosphate  (cytosol)
   Genes: 1926284_._3_._peg_._1179

42. anteisoheptadecanoyl-phosphatidate cytidylyltransferase (rxn10221_c), EC 2.7.7.41
   CTP + 1,2-dianteisoheptadecanoyl-sn-glycerol 3-phosphate ⇌ PPi + H+ + CDP-1,2-dianteisoheptadecanoylglycerol  (cytosol)
   Genes: 1926284_._3_._peg_._1319

43. anteisoheptadecanoyl-CDPdiacylglycerol:sn-glycerol-3-phosphate 3-phosphatidyltransferase (rxn10260_c), EC 2.7.8.5
   Glycerol-3-phosphate + CDP-1,2-dianteisoheptadecanoylglycerol ⇌ CMP + Dianteisoheptadecanoylphosphatidylglycerophosphate  (cytosol)
   Genes: 1926284_._3_._peg_._839

44. anteisoheptadecanoyl-Phosphatidylglycerophosphate phosphohydrolase (rxn10266_c), EC 3.1.3.27
   H2O + Dianteisoheptadecanoylphosphatidylglycerophosphate → Phosphate + H+ + Dianteisoheptadecanoylphosphatidylglycerol  (cytosol)

45. anteisoheptadecanoyl-cardiolipin synthase (rxn10338_c)
   2 Dianteisoheptadecanoylphosphatidylglycerol → Glycerol + Anteisoheptadecanoylcardiolipin (B. subtilis)  (cytosol)

46. Glycerophosphodiester phosphodiesterase (Glycerophosphoglycerol) (rxn08669_c), EC 3.1.4.46
   H2O + Glycerophosphoglycerol ⇌ H+ + Glycerol-3-phosphate + Glycerol  (cytosol)
   Genes: 1926284_._3_._peg_._438

47. isopentadecanoyl-CDPdiacylglycerol:sn-glycerol-3-phosphate 3-phosphatidyltransferase (rxn10262_c), EC 2.7.8.5
   Glycerol-3-phosphate + CDP-1,2-diisopentadecanoylglycerol ⇌ CMP + Diisopentadecanoylphosphatidylglycerophosphate  (cytosol)
   Genes: 1926284_._3_._peg_._839

48. Lysophospholipase L2 (2-acylglycerophosphotidate, n-C12:0) (rxn08817_c), EC 3.1.1.5
   H2O + 2-dodecanoyl-sn-glycerol 3-phosphate ⇌ 2 H+ + Glycerol-3-phosphate + ddca  (cytosol)
   Genes: 1926284_._3_._peg_._563

49. Lysophospholipase L1 (2-acylglycerophosphotidate, n-C12:0) (periplasm) (rxn08796_c), EC 3.1.1.5
   H2O + 1-dodecanoyl-sn-glycerol 3-phosphate ⇌ H+ + Glycerol-3-phosphate + ddca  (cytosol)
   Genes: 1926284_._3_._peg_._563

50. Lysophospholipase L2 (2-acylglycerophosphotidate, n-C18:1) (rxn08823_c), EC 3.1.1.5
   H2O + 2-octadec-11-enoyl-sn-glycerol 3-phosphate ⇌ 2 H+ + Glycerol-3-phosphate + octadecenoate  (cytosol)
   Genes: 1926284_._3_._peg_._563

51. Lysophospholipase L1 (2-acylglycerophosphotidate, n-C18:1) (periplasm) (rxn08802_c), EC 3.1.1.5
   H2O + 1-octadec-11-enoyl-sn-glycerol 3-phosphate ⇌ 2 H+ + Glycerol-3-phosphate + octadecenoate  (cytosol)
   Genes: 1926284_._3_._peg_._563

52. anteisopentadecanoyl-CDPdiacylglycerol:sn-glycerol-3-phosphate 3-phosphatidyltransferase (rxn10263_c), EC 2.7.8.5
   Glycerol-3-phosphate + CDP-1,2-dianteisopentadecanoylglycerol ⇌ CMP + Dianteisopentadecanoylphosphatidylglycerophosphate  (cytosol)
   Genes: 1926284_._3_._peg_._839

53. Lysophospholipase L1 (2-acylglycerophosphotidate, n-C16:0) (periplasm) (rxn08799_c), EC 3.1.1.5
   H2O + 1-hexadecanoyl-sn-glycerol 3-phosphate ⇌ 2 H+ + Glycerol-3-phosphate + Palmitate  (cytosol)
   Genes: 1926284_._3_._peg_._563

54. Phosphatidylglycerol synthase (n-C16:0) (rxn09111_c), EC 2.7.8.5
   Glycerol-3-phosphate + CDP-1,2-dihexadecanoylglycerol ⇌ CMP + Phosphatidylglycerophosphate dihexadecanoyl  (cytosol)
   Genes: 1926284_._3_._peg_._839

55. Phosphatidylglycerol synthase (n-C18:1) (rxn09114_c), EC 2.7.8.5
   Glycerol-3-phosphate + CDP-1,2-dioctadec-11-enoylglycerol ⇌ CMP + Phosphatidylglycerophosphate dioctadec-11-enoyl  (cytosol)
   Genes: 1926284_._3_._peg_._839

56. Lysophospholipase L2 (2-acylglycerophosphotidate, n-C18:0) (rxn08822_c), EC 3.1.1.5
   H2O + 2-octadecanoyl-sn-glycerol 3-phosphate ⇌ 2 H+ + Glycerol-3-phosphate + ocdca  (cytosol)
   Genes: 1926284_._3_._peg_._563

57. Lysophospholipase L1 (2-acylglycerophosphotidate, n-C18:0) (periplasm) (rxn08801_c), EC 3.1.1.5
   H2O + 1-octadecanoyl-sn-glycerol 3-phosphate ⇌ H+ + Glycerol-3-phosphate + ocdca  (cytosol)
   Genes: 1926284_._3_._peg_._563

58. isohexadecanoyl-CDPdiacylglycerol:sn-glycerol-3-phosphate 3-phosphatidyltransferase (rxn10264_c), EC 2.7.8.5
   Glycerol-3-phosphate + CDP-1,2-diisohexadecanoylglycerol ⇌ CMP + Diisohexadecanoylphosphatidylglycerophosphate  (cytosol)
   Genes: 1926284_._3_._peg_._839

59. Lysophospholipase L2 (2-acylglycerophosphotidate, n-C16:1) (rxn08821_c), EC 3.1.1.5
   H2O + 2-hexadec-9-enoyl-sn-glycerol 3-phosphate ⇌ 2 H+ + Glycerol-3-phosphate + hexadecenoate  (cytosol)
   Genes: 1926284_._3_._peg_._563

60. Phosphatidylglycerol synthase (n-C18:0) (rxn09113_c), EC 2.7.8.5
   Glycerol-3-phosphate + CDP-1,2-dioctadecanoylglycerol ⇌ CMP + Phosphatidylglycerophosphate dioctadecanoyl  (cytosol)
   Genes: 1926284_._3_._peg_._839

61. Lysophospholipase L2 (2-acylglycerophosphotidate, n-C16:0) (rxn08820_c), EC 3.1.1.5
   H2O + 2-hexadecanoyl-sn-glycerol 3-phosphate ⇌ 2 H+ + Glycerol-3-phosphate + Palmitate  (cytosol)
   Genes: 1926284_._3_._peg_._563

62. Phosphatidylglycerol synthase (n-C14:1) (rxn09110_c), EC 2.7.8.5
   Glycerol-3-phosphate + CDP-1,2-ditetradec-7-enoylglycerol ⇌ CMP + Phosphatidylglycerophosphate ditetradec-7-enoyl  (cytosol)
   Genes: 1926284_._3_._peg_._839

63. Lysophospholipase L2 (2-acylglycerophosphotidate, n-C14:0) (rxn08818_c), EC 3.1.1.5
   H2O + 2-tetradecanoyl-sn-glycerol 3-phosphate ⇌ 2 H+ + Glycerol-3-phosphate + Myristic acid  (cytosol)
   Genes: 1926284_._3_._peg_._563

64. Phosphatidylglycerol synthase (n-C14:0) (rxn09109_c), EC 2.7.8.5
   Glycerol-3-phosphate + CDP-1,2-ditetradecanoylglycerol ⇌ CMP + Phosphatidylglycerophosphate ditetradecanoyl  (cytosol)
   Genes: 1926284_._3_._peg_._839

65. isoheptadecanoyl-CDPdiacylglycerol:sn-glycerol-3-phosphate 3-phosphatidyltransferase (rxn10259_c), EC 2.7.8.5
   Glycerol-3-phosphate + CDP-1,2-diisoheptadecanoylglycerol ⇌ CMP + Diisoheptadecanoylphosphatidylglycerophosphate  (cytosol)
   Genes: 1926284_._3_._peg_._839

66. isoheptadecanoyl-Phosphatidylglycerophosphate phosphohydrolase (rxn10265_c), EC 3.1.3.27
   H2O + Diisoheptadecanoylphosphatidylglycerophosphate → Phosphate + H+ + Diisoheptadecanoylphosphatidylglycerol  (cytosol)

67. isoheptadecanoyl-cardiolipin synthase (rxn10337_c)
   2 Diisoheptadecanoylphosphatidylglycerol → Glycerol + Isoheptadecanoylcardiolipin (B. subtilis)  (cytosol)

68. Lysophospholipase L1 (2-acylglycerophosphotidate, n-C16:1) (periplasm) (rxn08800_c), EC 3.1.1.5
   H2O + 1-hexadec-9-enoyl-sn-glycerol 3-phosphate ⇌ 2 H+ + Glycerol-3-phosphate + hexadecenoate  (cytosol)
   Genes: 1926284_._3_._peg_._563

69. isotetradecanoyl-CDPdiacylglycerol:sn-glycerol-3-phosphate 3-phosphatidyltransferase (rxn10261_c), EC 2.7.8.5
   Glycerol-3-phosphate + CDP-1,2-diisotetradecanoylglycerol ⇌ CMP + Diisotetradecanoylphosphatidylglycerophosphate  (cytosol)
   Genes: 1926284_._3_._peg_._839

70. Lysophospholipase L1 (2-acylglycerophosphotidate, n-C14:0) (periplasm) (rxn08797_c), EC 3.1.1.5
   H2O + 1-tetradecanoyl-sn-glycerol 3-phosphate ⇌ H+ + Glycerol-3-phosphate + Myristic acid  (cytosol)
   Genes: 1926284_._3_._peg_._563

71. Phosphatidylglycerol synthase (n-C12:0) (rxn09108_c), EC 2.7.8.5
   Glycerol-3-phosphate + CDP-1,2-didodecanoylglycerol ⇌ CMP + Phosphatidylglycerophosphate didodecanoyl  (cytosol)
   Genes: 1926284_._3_._peg_._839

72. Phosphatidylglycerol synthase (n-C16:1) (rxn09112_c), EC 2.7.8.5
   Glycerol-3-phosphate + CDP-1,2-dihexadec-9-enoylglycerol ⇌ CMP + Phosphatidylglycerophosphate dihexadec-9-enoyl  (cytosol)
   Genes: 1926284_._3_._peg_._839

73. isoheptadecanoyl-glycerol-3-phosphate O-acyltransferase (rxn10205_c), EC 2.3.1.15
   Glycerol-3-phosphate + fa11coa → CoA + 1-isoheptadecanoyl-sn-glycerol 3-phosphate  (cytosol)

74. isoheptadecanoyl-1-acylglycerol-3-phosphate O-acyltransferase (rxn10214_c), EC 2.3.1.51
   fa11coa + 1-isoheptadecanoyl-sn-glycerol 3-phosphate → CoA + H+ + 1,2-diisoheptadecanoyl-sn-glycerol 3-phosphate  (cytosol)

75. isoheptadecanoyl-Diacylglycerol kinase (rxn10253_c), EC 2.7.1.107
   ATP + 1,2-Diisoheptadecanoyl-sn-glycerol ⇌ ADP + 1,2-diisoheptadecanoyl-sn-glycerol 3-phosphate  (cytosol)
   Genes: 1926284_._3_._peg_._1179

76. isoheptadecanoyl-phosphatidate cytidylyltransferase (rxn10220_c), EC 2.7.7.41
   CTP + 1,2-diisoheptadecanoyl-sn-glycerol 3-phosphate ⇌ PPi + H+ + CDP-1,2-diisoheptadecanoylglycerol  (cytosol)
   Genes: 1926284_._3_._peg_._1319

77. isoheptadecanoyl-CDPdiacylglycerol-serine O-phosphatidyltransferase (rxn10226_c), EC 2.7.8.8
   L-Serine + CDP-1,2-diisoheptadecanoylglycerol → CMP + 2 H+ + Diisoheptadecanoylphosphatidylserine  (cytosol)

78. isoheptadecanoyl-phosphatidylserine decarboxylase (rxn10232_c), EC 4.1.1.65
   2 H+ + Diisoheptadecanoylphosphatidylserine → CO2 + Diisoheptadecanoylphosphatidylethanolamine  (cytosol)

79. anteisoheptadecanoyl-glycerol-3-phosphate O-acyltransferase (rxn10206_c), EC 2.3.1.15
   Glycerol-3-phosphate + fa12coa → CoA + 1-anteisoheptadecanoyl-sn-glycerol 3-phosphate  (cytosol)

80. Lysophospholipase L2 (2-acylglycerophosphoethanolamine, n-C14:0) (rxn08839_c), EC 3.1.1.5
   H2O + 2-Acyl-sn-glycero-3-phosphoethanolamine tetradecanoyl ⇌ H+ + Glycerophosphoethanolamine + Myristic acid  (cytosol)
   Genes: 1926284_._3_._peg_._563

81. Lysophospholipase L1 (2-acylglycerophosphoethanolamine, n-C16:1) (periplasm) (rxn08807_c), EC 3.1.1.5
   H2O + 1-Acyl-sn-glycero-3-phosphoethanolamine hexadec-9-enoyl ⇌ H+ + Glycerophosphoethanolamine + hexadecenoate  (cytosol)
   Genes: 1926284_._3_._peg_._563

82. Lysophospholipase L2 (2-acylglycerophosphoethanolamine, n-C12:0) (rxn08838_c), EC 3.1.1.5
   H2O + 2-Acyl-sn-glycero-3-phosphoethanolamine dodecanoyl ⇌ H+ + Glycerophosphoethanolamine + ddca  (cytosol)
   Genes: 1926284_._3_._peg_._563

83. Lysophospholipase L1 (2-acylglycerophosphoethanolamine, n-C18:1) (periplasm) (rxn08809_c), EC 3.1.1.5
   H2O + L-2-Lysophosphatidylethanolamine ⇌ H+ + Glycerophosphoethanolamine + octadecenoate  (cytosol)
   Genes: 1926284_._3_._peg_._563

84. Lysophospholipase L2 (2-acylglycerophosphoethanolamine, n-C16:0) (rxn08841_c), EC 3.1.1.5
   H2O + 2-Acyl-sn-glycero-3-phosphoethanolamine (n-C16:0) ⇌ H+ + Palmitate + Glycerophosphoethanolamine  (cytosol)
   Genes: 1926284_._3_._peg_._563

85. Lysophospholipase L1 (2-acylglycerophosphoglycerol, n-C16:0) (periplasm) (rxn08813_c), EC 3.1.1.5
   H2O + 1-Acyl-sn-glycero-3-phosphoglycerol hexadecanoyl ⇌ H+ + Palmitate + Glycerophosphoglycerol  (cytosol)
   Genes: 1926284_._3_._peg_._563

86. Lysophospholipase L2 (2-acylglycerophosphoglycerol, n-C16:0) (rxn08848_c), EC 3.1.1.5
   H2O + 2-Acyl-sn-glycero-3-phosphoglycerol hexadecanoyl ⇌ H+ + Palmitate + Glycerophosphoglycerol  (cytosol)
   Genes: 1926284_._3_._peg_._563

87. Lysophospholipase L1 (2-acylglycerophosphoethanolamine, n-C16:0) (periplasm) (rxn08806_c), EC 3.1.1.5
   H2O + 1-Acyl-sn-glycero-3-phosphoethanolamine hexadecanoyl ⇌ H+ + Palmitate + Glycerophosphoethanolamine  (cytosol)
   Genes: 1926284_._3_._peg_._563

88. Lysophospholipase L2 (2-acylglycerophosphoethanolamine, n-C18:1) (rxn08844_c), EC 3.1.1.5
   H2O + 2-Acyl-sn-glycero-3-phosphoethanolamine octadec-11-enoyl ⇌ H+ + Glycerophosphoethanolamine + octadecenoate  (cytosol)
   Genes: 1926284_._3_._peg_._563

89. Lysophospholipase L2 (2-acylglycerophosphoethanolamine, n-C18:0) (rxn08843_c), EC 3.1.1.5
   H2O + 2-Acyl-sn-glycero-3-phosphoethanolamine (n-C18:0) ⇌ H+ + Glycerophosphoethanolamine + ocdca  (cytosol)
   Genes: 1926284_._3_._peg_._563

90. Lysophospholipase L1 (2-acylglycerophosphoethanolamine, n-C14:0) (periplasm) (rxn08804_c), EC 3.1.1.5
   H2O + 1-Acyl-sn-glycero-3-phosphoethanolamine tetradecanoyl ⇌ H+ + Glycerophosphoethanolamine + Myristic acid  (cytosol)
   Genes: 1926284_._3_._peg_._563

91. Lysophospholipase L1 (2-acylglycerophosphoethanolamine, n-C12:0) (periplasm) (rxn08803_c), EC 3.1.1.5
   H2O + 1-Acyl-sn-glycero-3-phosphoethanolamine dodecanoyl ⇌ H+ + Glycerophosphoethanolamine + ddca  (cytosol)
   Genes: 1926284_._3_._peg_._563

92. Lysophospholipase L1 (2-acylglycerophosphoethanolamine, n-C14:1) (periplasm) (rxn08805_c), EC 3.1.1.5
   H2O + 1-Acyl-sn-glycero-3-phosphoethanolamine tetradec-7-enoyl ⇌ H+ + Glycerophosphoethanolamine + tetradecenoate  (cytosol)
   Genes: 1926284_._3_._peg_._563

93. Lysophospholipase L2 (2-acylglycerophosphoethanolamine, n-C16:1) (rxn08842_c), EC 3.1.1.5
   H2O + 2-Acyl-sn-glycero-3-phosphoethanolamine hexadec-9-enoyl ⇌ H+ + Glycerophosphoethanolamine + hexadecenoate  (cytosol)
   Genes: 1926284_._3_._peg_._563

94. Lysophospholipase L1 (2-acylglycerophosphoglycerol, n-C16:1) (periplasm) (rxn08814_c), EC 3.1.1.5
   H2O + 1-Acyl-sn-glycero-3-phosphoglycerol hexadec-9-enoyl ⇌ H+ + Glycerophosphoglycerol + hexadecenoate  (cytosol)
   Genes: 1926284_._3_._peg_._563

95. Lysophospholipase L2 (2-acylglycerophosphoglycerol, n-C12:0) (rxn08845_c), EC 3.1.1.5
   H2O + 2-Acyl-sn-glycero-3-phosphoglycerol dodecanoyl ⇌ H+ + ddca + Glycerophosphoglycerol  (cytosol)
   Genes: 1926284_._3_._peg_._563

96. Lysophospholipase L1 (2-acylglycerophosphoglycerol, n-C12:0) (periplasm) (rxn08810_c), EC 3.1.1.5
   H2O + 1-Acyl-sn-glycero-3-phosphoglycerol dodecanoyl ⇌ H+ + ddca + Glycerophosphoglycerol  (cytosol)
   Genes: 1926284_._3_._peg_._563

97. Lysophospholipase L1 (2-acylglycerophosphoglycerol, n-C18:0) (periplasm) (rxn08815_c), EC 3.1.1.5
   H2O + 1-Acyl-sn-glycero-3-phosphoglycerol octadecanoyl ⇌ H+ + ocdca + Glycerophosphoglycerol  (cytosol)
   Genes: 1926284_._3_._peg_._563

98. Lysophospholipase L2 (2-acylglycerophosphoglycerol, n-C18:0) (rxn08850_c), EC 3.1.1.5
   H2O + 2-Acyl-sn-glycero-3-phosphoglycerol octadecanoyl ⇌ H+ + ocdca + Glycerophosphoglycerol  (cytosol)
   Genes: 1926284_._3_._peg_._563

99. Phospholipase A1 (phosphatidylethanolamine, n-C18:0) (periplasm) (rxn09135_c), EC 3.1.1.32
   H+ + ocdca + 2-Acyl-sn-glycero-3-phosphoethanolamine (n-C18:0) → H2O + phosphatidylethanolamine dioctadecanoyl  (cytosol)

100. Phospholipase A1 (phosphatidate, n-C18:0) (periplasm) (rxn09128_c), EC 3.1.1.32
   H+ + ocdca + 2-octadecanoyl-sn-glycerol 3-phosphate → H2O + 1,2-dioctadecanoyl-sn-glycerol 3-phosphate  (cytosol)

101. CDP-diacylglycerol synthetase (n-C18:0) (rxn08311_c), EC 2.7.7.41
   CTP + 1,2-dioctadecanoyl-sn-glycerol 3-phosphate ⇌ PPi + H+ + CDP-1,2-dioctadecanoylglycerol  (cytosol)
   Genes: 1926284_._3_._peg_._1319

102. diacylglycerol kinase (n-C18:0) (rxn08299_c), EC 2.7.1.107
   ATP + 1,2-Diacyl-sn-glycerol dioctadecanoyl ⇌ ADP + 1,2-dioctadecanoyl-sn-glycerol 3-phosphate  (cytosol)
   Genes: 1926284_._3_._peg_._1179